Organism: Helopsaltes ochotensis. Proteins placed by automatic annotation (unreviewed entries).

Sub-pathway: 5,6,7,8-tetrahydrofolate from 7,8-dihydrofolate
Step 1 of 1: dihydrofolate reductase (EC 1.5.1.3). Genes: Dhfr (LOCOCH_R08023, A0A7L1RID2)
  (6S)-5,6,7,8-tetrahydrofolate + NADP(+) = 7,8-dihydrofolate + NADPH + H(+) [RHEA:15009]

Pathway: tetrahydrofolate biosynthesis (cofactor biosynthesis) in Helopsaltes ochotensis.
